L-glutamate degradation IX (via 4-aminobutanoate)

Organism: Oryza punctata
Source: OpunctataCyc enzyme list, placed on PMN pathways by enzyme name (computationally predicted pathway/genome database)

Steps:
1. L-glutamate + H+ => 4-aminobutanoate + CO2 (EC 4.1.1.15; GLUTDECARBOX-RXN)
   enzyme: glutamate decarboxylase A, encoded by OPUNC08G15350, OPUNC03G09380, OPUNC03G29360, OPUNC04G12020, OPUNC04G12040

Genes (5): OPUNC08G15350, OPUNC03G09380, OPUNC03G29360, OPUNC04G12020, OPUNC04G12040

Identifier: PWY0-1305
Synonyms: glutamate dependent acid resistance; L-glutamate degradation IX (via 4-aminobutyrate)
Pathway class: Acid Resistance; L-glutamate Degradation
Evidence in the reference record: experimental
